A KEGG organism pathway
Organism: Bifidobacterium fermentum (Prokaryotes > Bacteria > Actinomycetota > Bifidobacterium)
Projected from a reference pathway through KEGG orthologs, so not all of it need apply to this organism.

[Reactions]
L-Tyrosine <=> 3-(4-Hydroxyphenyl)pyruvate. L-Tyrosine + 2-Oxoglutarate <=> 3-(4-Hydroxyphenyl)pyruvate + L-Glutamate (R00734, EC 2.6.1.1, 2.6.1.9). Catalysed by aspartate aminotransferase: QN062_04290, QN062_07130; histidinol-phosphate aminotransferase: QN062_00160, QN062_03795.
Prephenate => 3-(4-Hydroxyphenyl)pyruvate. Prephenate + NAD+ <=> 3-(4-Hydroxyphenyl)pyruvate + CO2 + NADH + H+ (R01728, EC 1.3.1.12). Catalysed by prephenate dehydrogenase: QN062_01060.

This pathway is Novobiocin biosynthesis - Bifidobacterium fermentum.
KEGG pathway bfk00401
Class: Metabolism > Biosynthesis of other secondary metabolites
